Organism: Fusarium odoratissimum. Proteins placed by automatic annotation (unreviewed entries).

Sub-pathway: dimethylallyl diphosphate from isopentenyl diphosphate
Step 1 of 1: isopentenyl-diphosphate Delta-isomerase (EC 5.3.3.2). Genes: FOC4_g10011705 (N1R6L2)
  isopentenyl diphosphate = dimethylallyl diphosphate [RHEA:23284]

Pathway: dimethylallyl diphosphate biosynthesis (isoprenoid biosynthesis) in Fusarium odoratissimum.
